Organism: Pseudomonas brassicacearum. Proteins placed by automatic annotation (unreviewed entries).

Member: glucosamine-1-phosphate N-acetyltransferase (EC 2.3.1.157); UDP-N-acetylglucosamine diphosphorylase (EC 2.7.7.23). Genes: glmU (BK659_21470, A0A423H1P7), glmU (BK660_09900, A0A423I931)
  alpha-D-glucosamine 1-phosphate + acetyl-CoA = N-acetyl-alpha-D-glucosamine 1-phosphate + CoA + H(+) [RHEA:13725]
  N-acetyl-alpha-D-glucosamine 1-phosphate + UTP + H(+) = UDP-N-acetyl-alpha-D-glucosamine + diphosphate [RHEA:13509]
Member: UDP-3-O-(3-hydroxymyristoyl)glucosamine N-acyltransferase (EC 2.3.1.191). Genes: lpxD (BK659_25355, A0A423GW78), lpxD (BK660_12995, A0A423I3I4)
  a UDP-3-O-[(3R)-3-hydroxyacyl]-alpha-D-glucosamine + a (3R)-hydroxyacyl-[ACP] = a UDP-2-N,3-O-bis[(3R)-3-hydroxyacyl]-alpha-D-glucosamine + holo-[ACP] + H(+) [RHEA:53836]
Member: lipid-A-disaccharide synthase (EC 2.4.1.182). Genes: lpxB (BK659_25340, A0A423GW03), lpxB (BK660_13010, A0A423I3M1)
  a lipid X + a UDP-2-N,3-O-bis[(3R)-3-hydroxyacyl]-alpha-D-glucosamine = a lipid A disaccharide + UDP + H(+) [RHEA:67828]

Pathway: LPS lipid A biosynthesis (bacterial outer membrane biogenesis) in Pseudomonas brassicacearum.
